Organism: Setaria italica
Source: PlantRegMap (part 1 of 2)
Method: promoter scan with the factor's binding motif, no further support

Genes with the motif in their promoter (2111):
Seita.1G000500, Seita.1G002400, Seita.1G004700, Seita.1G005600, Seita.1G005800, Seita.1G006700, Seita.1G009300, Seita.1G010200, Seita.1G010500, Seita.1G011500, Seita.1G013600, Seita.1G015700, Seita.1G015800, Seita.1G016200, Seita.1G020400, Seita.1G022600, Seita.1G023700, Seita.1G023800, Seita.1G023900, Seita.1G024400, Seita.1G025300, Seita.1G025800, Seita.1G026900, Seita.1G027200, Seita.1G028300,
Seita.1G029000, Seita.1G029300, Seita.1G036900, Seita.1G037100, Seita.1G040200, Seita.1G042100, Seita.1G050300, Seita.1G051900, Seita.1G052000, Seita.1G052600, Seita.1G053600, Seita.1G053700, Seita.1G056500, Seita.1G057300, Seita.1G059400, Seita.1G064300, Seita.1G064500, Seita.1G065400, Seita.1G066900, Seita.1G072900, Seita.1G074800, Seita.1G075700, Seita.1G075800, Seita.1G076900, Seita.1G077500,
Seita.1G078100, Seita.1G080000, Seita.1G080500, Seita.1G081600, Seita.1G081800, Seita.1G083000, Seita.1G087800, Seita.1G088000, Seita.1G089500, Seita.1G089800, Seita.1G091100, Seita.1G091200, Seita.1G091600, Seita.1G092700, Seita.1G095100, Seita.1G095200, Seita.1G095500, Seita.1G096800, Seita.1G096900, Seita.1G097300, Seita.1G097500, Seita.1G099800, Seita.1G099900, Seita.1G101600, Seita.1G101700,
Seita.1G102500, Seita.1G105600, Seita.1G106100, Seita.1G108300, Seita.1G111000, Seita.1G113300, Seita.1G114200, Seita.1G114400, Seita.1G114500, Seita.1G116800, Seita.1G116900, Seita.1G117800, Seita.1G117900, Seita.1G118100, Seita.1G118300, Seita.1G118800, Seita.1G118900, Seita.1G119900, Seita.1G120800, Seita.1G121700, Seita.1G122000, Seita.1G122100, Seita.1G123300, Seita.1G124100, Seita.1G125400,
Seita.1G126500, Seita.1G127000, Seita.1G127100, Seita.1G127800, Seita.1G128700, Seita.1G130200, Seita.1G130800, Seita.1G130900, Seita.1G134900, Seita.1G135100, Seita.1G138600, Seita.1G138900, Seita.1G141400, Seita.1G143100, Seita.1G143600, Seita.1G143900, Seita.1G144000, Seita.1G144100, Seita.1G148400, Seita.1G148700, Seita.1G149500, Seita.1G149700, Seita.1G150500, Seita.1G153400, Seita.1G154600,
Seita.1G155000, Seita.1G157100, Seita.1G159000, Seita.1G159500, Seita.1G160300, Seita.1G162900, Seita.1G163700, Seita.1G164300, Seita.1G165600, Seita.1G166100, Seita.1G168400, Seita.1G168500, Seita.1G169900, Seita.1G170600, Seita.1G170800, Seita.1G173500, Seita.1G177300, Seita.1G180100, Seita.1G181400, Seita.1G183600, Seita.1G184600, Seita.1G192900, Seita.1G193000, Seita.1G194800, Seita.1G196500,
Seita.1G196800, Seita.1G203800, Seita.1G204400, Seita.1G206700, Seita.1G215500, Seita.1G216400, Seita.1G217800, Seita.1G218700, Seita.1G218800, Seita.1G220900, Seita.1G221100, Seita.1G221400, Seita.1G221900, Seita.1G223800, Seita.1G224300, Seita.1G227100, Seita.1G230000, Seita.1G231100, Seita.1G231300, Seita.1G235700, Seita.1G236500, Seita.1G236600, Seita.1G236900, Seita.1G239500, Seita.1G239700,
Seita.1G240600, Seita.1G240700, Seita.1G243100, Seita.1G244300, Seita.1G245100, Seita.1G245200, Seita.1G245300, Seita.1G249100, Seita.1G251200, Seita.1G254800, Seita.1G255300, Seita.1G257700, Seita.1G258600, Seita.1G259400, Seita.1G260000, Seita.1G260200, Seita.1G261200, Seita.1G263400, Seita.1G265200, Seita.1G268900, Seita.1G271900, Seita.1G273900, Seita.1G277400, Seita.1G279600, Seita.1G280900,
Seita.1G285900, Seita.1G287600, Seita.1G289300, Seita.1G290800, Seita.1G291900, Seita.1G293700, Seita.1G294700, Seita.1G301500, Seita.1G302800, Seita.1G303800, Seita.1G305700, Seita.1G308700, Seita.1G310000, Seita.1G311300, Seita.1G317200, Seita.1G318700, Seita.1G320200, Seita.1G321200, Seita.1G321300, Seita.1G321500, Seita.1G322900, Seita.1G325100, Seita.1G326700, Seita.1G329400, Seita.1G331000,
Seita.1G333200, Seita.1G335600, Seita.1G336400, Seita.1G343300, Seita.1G343500, Seita.1G344300, Seita.1G344400, Seita.1G345900, Seita.1G348400, Seita.1G350500, Seita.1G350700, Seita.1G350800, Seita.1G352200, Seita.1G352400, Seita.1G352600, Seita.1G352900, Seita.1G353600, Seita.1G353800, Seita.1G355600, Seita.1G356000, Seita.1G357000, Seita.1G357200, Seita.1G357500, Seita.1G357700, Seita.1G360900,
Seita.1G361000, Seita.1G363200, Seita.1G363300, Seita.1G363400, Seita.1G363500, Seita.1G366700, Seita.1G368000, Seita.1G368900, Seita.1G369300, Seita.1G369500, Seita.1G370700, Seita.1G371800, Seita.1G374100, Seita.1G374500, Seita.1G375500, Seita.1G376500, Seita.1G377100, Seita.1G377700, Seita.1G379400, Seita.1G379600, Seita.1G379900, Seita.1G380400, Seita.1G380600, Seita.2G001000, Seita.2G002600,
Seita.2G004600, Seita.2G007700, Seita.2G008100, Seita.2G009300, Seita.2G009900, Seita.2G010200, Seita.2G010300, Seita.2G011300, Seita.2G012800, Seita.2G015800, Seita.2G016100, Seita.2G017600, Seita.2G019100, Seita.2G019700, Seita.2G019800, Seita.2G021300, Seita.2G021500, Seita.2G021800, Seita.2G024200, Seita.2G024600, Seita.2G027500, Seita.2G028600, Seita.2G035300, Seita.2G036900, Seita.2G037000,
Seita.2G037300, Seita.2G037700, Seita.2G038200, Seita.2G042900, Seita.2G043800, Seita.2G044000, Seita.2G044300, Seita.2G044600, Seita.2G047500, Seita.2G049200, Seita.2G053100, Seita.2G053800, Seita.2G054100, Seita.2G054500, Seita.2G054600, Seita.2G054800, Seita.2G055200, Seita.2G056000, Seita.2G056100, Seita.2G064800, Seita.2G064900, Seita.2G069000, Seita.2G069700, Seita.2G072800, Seita.2G073200,
Seita.2G074000, Seita.2G074100, Seita.2G074200, Seita.2G074400, Seita.2G076400, Seita.2G076500, Seita.2G079700, Seita.2G080000, Seita.2G080300, Seita.2G081900, Seita.2G083200, Seita.2G085000, Seita.2G088100, Seita.2G088200, Seita.2G089000, Seita.2G090800, Seita.2G091900, Seita.2G094700, Seita.2G095200, Seita.2G095300, Seita.2G098700, Seita.2G100600, Seita.2G101700, Seita.2G109200, Seita.2G110200,
Seita.2G111400, Seita.2G111600, Seita.2G112000, Seita.2G117100, Seita.2G118400, Seita.2G121000, Seita.2G122200, Seita.2G122500, Seita.2G123100, Seita.2G123900, Seita.2G128700, Seita.2G130300, Seita.2G131300, Seita.2G131400, Seita.2G132400, Seita.2G133200, Seita.2G133800, Seita.2G134300, Seita.2G135300, Seita.2G138100, Seita.2G141800, Seita.2G142100, Seita.2G143200, Seita.2G143900, Seita.2G149800,
Seita.2G150100, Seita.2G150400, Seita.2G150700, Seita.2G152100, Seita.2G152300, Seita.2G153200, Seita.2G154000, Seita.2G155900, Seita.2G159900, Seita.2G161900, Seita.2G163800, Seita.2G166600, Seita.2G170800, Seita.2G173400, Seita.2G174400, Seita.2G175400, Seita.2G180900, Seita.2G181000, Seita.2G181300, Seita.2G182300, Seita.2G184100, Seita.2G185600, Seita.2G189900, Seita.2G191100, Seita.2G193600,
Seita.2G193800, Seita.2G194800, Seita.2G196100, Seita.2G198300, Seita.2G201500, Seita.2G204000, Seita.2G207300, Seita.2G207400, Seita.2G207500, Seita.2G208100, Seita.2G210200, Seita.2G212700, Seita.2G214200, Seita.2G215900, Seita.2G217700, Seita.2G218500, Seita.2G220100, Seita.2G220300, Seita.2G225700, Seita.2G228200, Seita.2G232300, Seita.2G235300, Seita.2G238300, Seita.2G247000, Seita.2G247100,
Seita.2G250500, Seita.2G251400, Seita.2G252000, Seita.2G260300, Seita.2G263500, Seita.2G266200, Seita.2G272500, Seita.2G274600, Seita.2G278200, Seita.2G279300, Seita.2G279800, Seita.2G283600, Seita.2G284800, Seita.2G284900, Seita.2G286600, Seita.2G288300, Seita.2G289100, Seita.2G300200, Seita.2G301200, Seita.2G304300, Seita.2G306700, Seita.2G307800, Seita.2G308000, Seita.2G310300, Seita.2G312500,
Seita.2G314000, Seita.2G314200, Seita.2G314600, Seita.2G315600, Seita.2G317500, Seita.2G321100, Seita.2G323600, Seita.2G325200, Seita.2G327900, Seita.2G328900, Seita.2G329500, Seita.2G329600, Seita.2G330600, Seita.2G332100, Seita.2G332200, Seita.2G337500, Seita.2G337600, Seita.2G338400, Seita.2G342100, Seita.2G345000, Seita.2G345800, Seita.2G346900, Seita.2G347000, Seita.2G348300, Seita.2G348800,
Seita.2G351600, Seita.2G352400, Seita.2G358000, Seita.2G362500, Seita.2G363600, Seita.2G364900, Seita.2G371100, Seita.2G371700, Seita.2G373600, Seita.2G374300, Seita.2G374400, Seita.2G376000, Seita.2G376100, Seita.2G377100, Seita.2G377900, Seita.2G378500, Seita.2G379800, Seita.2G380000, Seita.2G380900, Seita.2G381300, Seita.2G381500, Seita.2G383300, Seita.2G385600, Seita.2G385800, Seita.2G389200,
Seita.2G390000, Seita.2G390700, Seita.2G391000, Seita.2G391900, Seita.2G392400, Seita.2G393700, Seita.2G393800, Seita.2G395100, Seita.2G396400, Seita.2G396500, Seita.2G396700, Seita.2G397200, Seita.2G397600, Seita.2G397800, Seita.2G401600, Seita.2G403200, Seita.2G403400, Seita.2G403600, Seita.2G404900, Seita.2G405800, Seita.2G406600, Seita.2G406900, Seita.2G408000, Seita.2G408200, Seita.2G408300,
Seita.2G408700, Seita.2G409000, Seita.2G409100, Seita.2G409900, Seita.2G411500, Seita.2G412500, Seita.2G415600, Seita.2G418300, Seita.2G418600, Seita.2G418900, Seita.2G420800, Seita.2G423400, Seita.2G423500, Seita.2G427500, Seita.2G434400, Seita.2G442900, Seita.2G443100, Seita.2G443200, Seita.2G444300, Seita.3G000900, Seita.3G001200, Seita.3G001300, Seita.3G001700, Seita.3G002300, Seita.3G002700,
Seita.3G009200, Seita.3G019100, Seita.3G023400, Seita.3G023700, Seita.3G027000, Seita.3G027200, Seita.3G028700, Seita.3G029600, Seita.3G030100, Seita.3G031900, Seita.3G033300, Seita.3G033400, Seita.3G033500, Seita.3G034600, Seita.3G034900, Seita.3G037700, Seita.3G039600, Seita.3G040600, Seita.3G041000, Seita.3G042000, Seita.3G042800, Seita.3G042900, Seita.3G047500, Seita.3G049600, Seita.3G050500,
Seita.3G056500, Seita.3G057700, Seita.3G058400, Seita.3G058500, Seita.3G059900, Seita.3G060200, Seita.3G064000, Seita.3G065800, Seita.3G066600, Seita.3G071400, Seita.3G071600, Seita.3G071700, Seita.3G072100, Seita.3G072400, Seita.3G073800, Seita.3G074100, Seita.3G074700, Seita.3G080700, Seita.3G082200, Seita.3G082400, Seita.3G082500, Seita.3G085000, Seita.3G088100, Seita.3G088600, Seita.3G089600,
Seita.3G090900, Seita.3G091900, Seita.3G093700, Seita.3G096500, Seita.3G096600, Seita.3G101200, Seita.3G103700, Seita.3G105500, Seita.3G105600, Seita.3G107200, Seita.3G108200, Seita.3G110300, Seita.3G112000, Seita.3G112200, Seita.3G115700, Seita.3G119800, Seita.3G119900, Seita.3G120500, Seita.3G125700, Seita.3G126000, Seita.3G127000, Seita.3G131000, Seita.3G137400, Seita.3G138400, Seita.3G145200,
Seita.3G149700, Seita.3G153000, Seita.3G155500, Seita.3G157200, Seita.3G163900, Seita.3G166800, Seita.3G169600, Seita.3G169700, Seita.3G176100, Seita.3G176500, Seita.3G182600, Seita.3G182700, Seita.3G185100, Seita.3G186900, Seita.3G187200, Seita.3G189700, Seita.3G190500, Seita.3G190700, Seita.3G190800, Seita.3G193800, Seita.3G194100, Seita.3G197300, Seita.3G197400, Seita.3G201800, Seita.3G202000,
Seita.3G207500, Seita.3G208800, Seita.3G210100, Seita.3G210200, Seita.3G210600, Seita.3G213300, Seita.3G214200, Seita.3G215300, Seita.3G218500, Seita.3G219200, Seita.3G224300, Seita.3G226800, Seita.3G227400, Seita.3G231500, Seita.3G232200, Seita.3G232400, Seita.3G232500, Seita.3G233200, Seita.3G235600, Seita.3G239600, Seita.3G247200, Seita.3G247500, Seita.3G248700, Seita.3G248800, Seita.3G249900,
Seita.3G250900, Seita.3G253300, Seita.3G256000, Seita.3G257000, Seita.3G257500, Seita.3G257600, Seita.3G259700, Seita.3G261400, Seita.3G261700, Seita.3G262300, Seita.3G263600, Seita.3G267000, Seita.3G268300, Seita.3G268800, Seita.3G270100, Seita.3G270500, Seita.3G271200, Seita.3G277500, Seita.3G277600, Seita.3G277700, Seita.3G277800, Seita.3G278400, Seita.3G278500, Seita.3G280400, Seita.3G280800,
Seita.3G281200, Seita.3G290200, Seita.3G295200, Seita.3G300900, Seita.3G303000, Seita.3G303800, Seita.3G304800, Seita.3G306700, Seita.3G307200, Seita.3G307500, Seita.3G307600, Seita.3G309100, Seita.3G309600, Seita.3G310200, Seita.3G310500, Seita.3G312400, Seita.3G312500, Seita.3G315700, Seita.3G318000, Seita.3G318600, Seita.3G321100, Seita.3G321400, Seita.3G324300, Seita.3G325300, Seita.3G327200,
Seita.3G327300, Seita.3G327900, Seita.3G328500, Seita.3G328800, Seita.3G330400, Seita.3G333300, Seita.3G334200, Seita.3G334300, Seita.3G335500, Seita.3G335900, Seita.3G336700, Seita.3G337000, Seita.3G340600, Seita.3G341700, Seita.3G341800, Seita.3G343200, Seita.3G343900, Seita.3G344000, Seita.3G344400, Seita.3G345500, Seita.3G345800, Seita.3G348100, Seita.3G348700, Seita.3G350700, Seita.3G354500,
Seita.3G354600, Seita.3G356600, Seita.3G357300, Seita.3G357400, Seita.3G357800, Seita.3G359800, Seita.3G364500, Seita.3G365200, Seita.3G365800, Seita.3G366500, Seita.3G370400, Seita.3G370900, Seita.3G374400, Seita.3G374500, Seita.3G374800, Seita.3G375100, Seita.3G375300, Seita.3G376000, Seita.3G378100, Seita.3G378800, Seita.3G381100, Seita.3G381200, Seita.3G381400, Seita.3G382400, Seita.3G382800,
Seita.3G383400, Seita.3G384700, Seita.3G385600, Seita.3G386100, Seita.3G387000, Seita.3G387700, Seita.3G388800, Seita.3G389300, Seita.3G390400, Seita.3G393100, Seita.3G394700, Seita.3G395300, Seita.3G396000, Seita.3G396500, Seita.3G397600, Seita.3G398700, Seita.3G399400, Seita.3G399600, Seita.3G399700, Seita.3G399800, Seita.3G403300, Seita.3G408400, Seita.3G409200, Seita.4G000700, Seita.4G001900,
Seita.4G003800, Seita.4G005200, Seita.4G005800, Seita.4G010500, Seita.4G012800, Seita.4G013000, Seita.4G014200, Seita.4G014700, Seita.4G015200, Seita.4G015500, Seita.4G016600, Seita.4G017400, Seita.4G021900, Seita.4G022400, Seita.4G022800, Seita.4G024200, Seita.4G024300, Seita.4G027700, Seita.4G027800, Seita.4G033600, Seita.4G034200, Seita.4G040600, Seita.4G040700, Seita.4G040800, Seita.4G043600,
Seita.4G045500, Seita.4G045600, Seita.4G045800, Seita.4G046500, Seita.4G046600, Seita.4G046900, Seita.4G047500, Seita.4G049900, Seita.4G051500, Seita.4G051700, Seita.4G053000, Seita.4G053100, Seita.4G053200, Seita.4G053700, Seita.4G055300, Seita.4G056100, Seita.4G059600, Seita.4G062700, Seita.4G068200, Seita.4G068600, Seita.4G069800, Seita.4G074000, Seita.4G074200, Seita.4G074500, Seita.4G075700,
Seita.4G076000, Seita.4G076800, Seita.4G079500, Seita.4G079700, Seita.4G081700, Seita.4G082500, Seita.4G086500, Seita.4G088300, Seita.4G088400, Seita.4G091700, Seita.4G092200, Seita.4G092600, Seita.4G092800, Seita.4G093400, Seita.4G094500, Seita.4G094600, Seita.4G095200, Seita.4G095300, Seita.4G096700, Seita.4G097600, Seita.4G097700, Seita.4G099900, Seita.4G103300, Seita.4G105700, Seita.4G106000,
Seita.4G107400, Seita.4G107700, Seita.4G111100, Seita.4G111600, Seita.4G114000, Seita.4G114300, Seita.4G114500, Seita.4G115100, Seita.4G119600, Seita.4G120500, Seita.4G124100, Seita.4G126000, Seita.4G129900, Seita.4G131600, Seita.4G131800, Seita.4G135500, Seita.4G136500, Seita.4G139500, Seita.4G139600, Seita.4G141200, Seita.4G141400, Seita.4G143100, Seita.4G143700, Seita.4G144900, Seita.4G145700,
Seita.4G148000, Seita.4G148300, Seita.4G157400, Seita.4G158100, Seita.4G159900, Seita.4G162100, Seita.4G162700, Seita.4G163100, Seita.4G163500, Seita.4G163700, Seita.4G164000, Seita.4G164100, Seita.4G167200, Seita.4G168200, Seita.4G168300, Seita.4G168400, Seita.4G171200, Seita.4G171400, Seita.4G172000, Seita.4G172700, Seita.4G173400, Seita.4G176500, Seita.4G177900, Seita.4G181700, Seita.4G181800,
Seita.4G187100, Seita.4G190000, Seita.4G191000, Seita.4G191400, Seita.4G194700, Seita.4G196300, Seita.4G197300, Seita.4G200100, Seita.4G201600, Seita.4G206000, Seita.4G206700, Seita.4G206800, Seita.4G208600, Seita.4G208700, Seita.4G209700, Seita.4G210700, Seita.4G211100, Seita.4G215600, Seita.4G215900, Seita.4G216100, Seita.4G217700, Seita.4G219700, Seita.4G219900, Seita.4G221600, Seita.4G221900,
Seita.4G222900, Seita.4G224900, Seita.4G225800, Seita.4G226300, Seita.4G226400, Seita.4G228500, Seita.4G230500, Seita.4G231400, Seita.4G233400, Seita.4G234900, Seita.4G235000, Seita.4G237500, Seita.4G238000, Seita.4G241200, Seita.4G242600, Seita.4G243200, Seita.4G243400, Seita.4G245800, Seita.4G249300, Seita.4G249900, Seita.4G250900, Seita.4G251700, Seita.4G251800, Seita.4G256200, Seita.4G256800,
Seita.4G256900, Seita.4G257900, Seita.4G259400, Seita.4G259500, Seita.4G261100, Seita.4G261300, Seita.4G263800, Seita.4G265600, Seita.4G266100, Seita.4G267200, Seita.4G268500, Seita.4G270800, Seita.4G271000, Seita.4G271600, Seita.4G272400, Seita.4G272600, Seita.4G272700, Seita.4G272800, Seita.4G273000, Seita.4G276400, Seita.4G278500, Seita.4G279000, Seita.4G282800, Seita.4G287900, Seita.4G288300,
Seita.4G289700, Seita.4G291900, Seita.4G292000, Seita.4G292500, Seita.5G000500, Seita.5G000800, Seita.5G001200, Seita.5G002200, Seita.5G003800, Seita.5G004600, Seita.5G006400, Seita.5G006900, Seita.5G009100, Seita.5G009600, Seita.5G009700, Seita.5G011700, Seita.5G012500, Seita.5G014200, Seita.5G014600, Seita.5G019300, Seita.5G020800, Seita.5G025000, Seita.5G026200, Seita.5G026600, Seita.5G033300,
Seita.5G033600, Seita.5G036200, Seita.5G038000, Seita.5G039000, Seita.5G040500, Seita.5G040600, Seita.5G044500, Seita.5G046000, Seita.5G046200, Seita.5G046500, Seita.5G047200, Seita.5G048400, Seita.5G052100, Seita.5G053700, Seita.5G053800, Seita.5G055800, Seita.5G057800, Seita.5G066300, Seita.5G066400, Seita.5G066800, Seita.5G067600, Seita.5G069200, Seita.5G071900, Seita.5G077100, Seita.5G077200,
Seita.5G077500, Seita.5G081700, Seita.5G082200, Seita.5G082600, Seita.5G084500, Seita.5G086400, Seita.5G090000, Seita.5G098500, Seita.5G100700, Seita.5G108600, Seita.5G108700, Seita.5G109900, Seita.5G110800, Seita.5G111000, Seita.5G111200, Seita.5G111700, Seita.5G113400, Seita.5G113500, Seita.5G116500, Seita.5G117100, Seita.5G118100, Seita.5G120100, Seita.5G126600, Seita.5G126800, Seita.5G127800

Regulon: Seita.2G230500 targets
